Sulfate assimilation in Powellomyces hirtus

Class: Sulfur metabolism. Proteins placed by automatic annotation (unreviewed entries).

Member: adenylyl-sulfate kinase (EC 2.7.1.25); sulfate adenylyltransferase (EC 2.7.7.4). Genes: MET3 (PhCBS80983_g00620, A0A507EFF6)
  adenosine 5'-phosphosulfate + ATP = 3'-phosphoadenylyl sulfate + ADP + H(+) [RHEA:24152]
  sulfate + ATP + H(+) = adenosine 5'-phosphosulfate + diphosphate [RHEA:18133]
